Organism: Aquilegia oxysepala
Source: MapMan bin assignment (PLAZA 5.0)

Nicotinate N-methyltransferase (1):
Aqoxy1G01045

MapMan bin: Coenzyme metabolism > NAD/NADP biosynthesis > NAD homeostasis
Identifier: 7.9.6
Parent bin: Coenzyme metabolism > NAD/NADP biosynthesis
Child terms with annotated genes: Coenzyme metabolism > NAD/NADP biosynthesis > NAD homeostasis > nicotinate N-methyltransferase (1)
